FMN biosynthesis in Smittium angustum

Class: Cofactor biosynthesis. Proteins placed by automatic annotation (unreviewed entries).

Other members. Genes: BB558_004484 (A0A2U1J392)
